One subsystem of Path2Models BMID000000142304, a genome-scale metabolic model of Thielavia terrestris (strain ATCC 38088 / NRRL 8126): 1 reaction and 1 gene.
The model assigns no subsystems; reactions are grouped by the KEGG pathway of their KEGG reaction, so a group may be only a fragment of its pathway. Arrows are two-way because the pipeline did not curate directions.

1. dTDPglucose 4,6-hydro-lyase, EC 4.2.1.46
   H2O + dTDP-4-dehydro-6-deoxy-alpha-D-glucose <-> dTDP-alpha-D-glucose  (intracellular)
   Genes: THITE_2118740
   KEGG R06513

Subsystem: Biosynthesis of vancomycin group antibiotics